# Valine, leucine and isoleucine biosynthesis - Aurantiacibacter gangjinensis
KEGG pathway egn00290
Organism: Aurantiacibacter gangjinensis (Prokaryotes > Bacteria > Alphaproteobacteria > Aurantiacibacter)
The steps and any description are KEGG's general ones. This genome's genes are matched to them by orthology.
Class: Metabolism > Amino acid metabolism

[Valine/isoleucine biosynthesis, pyruvate => valine / 2-oxobutanoate => isoleucine (module M00019, complete in this genome)]
1. Pyruvate => (S)-2-Acetolactate. (S)-2-Acetolactate + CO2 <=> 2 Pyruvate (R00226, EC 2.2.1.6). Catalysed by acetolactate synthase I/II/III large subunit: BMF35_a1802, BMF35_a2287; acetolactate synthase I/III small subunit: BMF35_a1801.
2. (S)-2-Acetolactate <=> 3-Hydroxy-3-methyl-2-oxobutanoic acid (R05071, EC 1.1.1.86). Catalysed by ketol-acid reductoisomerase: BMF35_a1799.
3. 3-Hydroxy-3-methyl-2-oxobutanoic acid <=> (R)-2,3-Dihydroxy-3-methylbutanoate. (R)-2,3-Dihydroxy-3-methylbutanoate + NADP+ <=> 3-Hydroxy-3-methyl-2-oxobutanoic acid + NADPH + H+ (R04440, EC 1.1.1.86). Catalysed by ketol-acid reductoisomerase: BMF35_a1799.
* Alternative to steps 2-3: (S)-2-Acetolactate => (R)-2,3-Dihydroxy-3-methylbutanoate. (R)-2,3-Dihydroxy-3-methylbutanoate + NADP+ <=> (S)-2-Acetolactate + NADPH + H+ (R04439, EC 1.1.1.86). Catalysed by ketol-acid reductoisomerase: BMF35_a1799.
4. (R)-2,3-Dihydroxy-3-methylbutanoate => 3-Methyl-2-oxobutanoic acid. (R)-2,3-Dihydroxy-3-methylbutanoate <=> 3-Methyl-2-oxobutanoic acid + H2O (R04441, EC 4.2.1.9). Catalysed by dihydroxy-acid dehydratase: BMF35_a2056.
5. 3-Methyl-2-oxobutanoic acid => L-Valine. L-Valine + 2-Oxoglutarate <=> 3-Methyl-2-oxobutanoic acid + L-Glutamate (R01214, EC 2.6.1.42). Catalysed by branched-chain amino acid aminotransferase: BMF35_a1456.
6. New starting compound: 2-Oxobutanoate => (S)-2-Aceto-2-hydroxybutanoate. Pyruvate + 2-Oxobutanoate <=> (S)-2-Aceto-2-hydroxybutanoate + CO2 (R08648, EC 2.2.1.6). Catalysed by acetolactate synthase I/II/III large subunit: BMF35_a1802, BMF35_a2287; acetolactate synthase I/III small subunit: BMF35_a1801.
7. (S)-2-Aceto-2-hydroxybutanoate <=> (R)-3-Hydroxy-3-methyl-2-oxopentanoate (R05069, EC 1.1.1.86). Catalysed by ketol-acid reductoisomerase: BMF35_a1799.
8. (R)-3-Hydroxy-3-methyl-2-oxopentanoate <=> (R)-2,3-Dihydroxy-3-methylpentanoate. (R)-2,3-Dihydroxy-3-methylpentanoate + NADP+ <=> (R)-3-Hydroxy-3-methyl-2-oxopentanoate + NADPH + H+ (R05068, EC 1.1.1.86). Catalysed by ketol-acid reductoisomerase: BMF35_a1799.
9. (R)-2,3-Dihydroxy-3-methylpentanoate => (S)-3-Methyl-2-oxopentanoic acid. (R)-2,3-Dihydroxy-3-methylpentanoate <=> (S)-3-Methyl-2-oxopentanoic acid + H2O (R05070, EC 4.2.1.9). Catalysed by dihydroxy-acid dehydratase: BMF35_a2056.
10. (S)-3-Methyl-2-oxopentanoic acid => L-Isoleucine. L-Isoleucine + 2-Oxoglutarate <=> (S)-3-Methyl-2-oxopentanoic acid + L-Glutamate (R02199, EC 2.6.1.42). Catalysed by branched-chain amino acid aminotransferase: BMF35_a1456.

[Leucine biosynthesis, 2-oxoisovalerate => 2-oxoisocaproate (module M00432, complete in this genome)]
1. 3-Methyl-2-oxobutanoic acid + Acetyl-CoA => alpha-Isopropylmalate. alpha-Isopropylmalate + CoA <=> Acetyl-CoA + 3-Methyl-2-oxobutanoic acid + H2O (R01213, EC 2.3.3.13). Catalysed by 2-isopropylmalate synthase: BMF35_a1794.
2. alpha-Isopropylmalate <=> (2R,3S)-3-Isopropylmalate. alpha-Isopropylmalate <=> 2-Isopropylmaleate + H2O (R03968, EC 4.2.1.33). Catalysed by 3-isopropylmalate/(R)-2-methylmalate dehydratase large subunit: BMF35_a0117, BMF35_a1262; 3-isopropylmalate/(R)-2-methylmalate dehydratase small subunit: BMF35_a0119, BMF35_a1261. Then: (2R,3S)-3-Isopropylmalate <=> 2-Isopropylmaleate + H2O (R04001, EC 4.2.1.33). Catalysed by 3-isopropylmalate/(R)-2-methylmalate dehydratase large subunit: BMF35_a0117, BMF35_a1262; 3-isopropylmalate/(R)-2-methylmalate dehydratase small subunit: BMF35_a0119, BMF35_a1261.
3. (2R,3S)-3-Isopropylmalate => 4-Methyl-2-oxopentanoate. (2R,3S)-3-Isopropylmalate + NAD+ <=> (2S)-2-Isopropyl-3-oxosuccinate + NADH + H+ (R04426, EC 1.1.1.85). Catalysed by 3-isopropylmalate dehydrogenase: BMF35_a1464. Then: 4-Methyl-2-oxopentanoate + CO2 <=> (2S)-2-Isopropyl-3-oxosuccinate (R01652). Non-enzymatic.

[Isoleucine biosynthesis, pyruvate => 2-oxobutanoate (module M00535, partly present)]
1. Pyruvate => (R)-2-Methylmalate. Reaction R07399. No gene is listed for this step.
2. (R)-2-Methylmalate => 2-Methylmaleate. (R)-2-Methylmalate <=> 2-Methylmaleate + H2O (R03896, EC 4.2.1.35). Catalysed by 3-isopropylmalate/(R)-2-methylmalate dehydratase large subunit: BMF35_a0117, BMF35_a1262; 3-isopropylmalate/(R)-2-methylmalate dehydratase small subunit: BMF35_a0119, BMF35_a1261.
3. 2-Methylmaleate => D-erythro-3-Methylmalate. 2-Methylmaleate + H2O <=> D-erythro-3-Methylmalate (R03898, EC 4.2.1.35). Catalysed by 3-isopropylmalate/(R)-2-methylmalate dehydratase large subunit: BMF35_a0117, BMF35_a1262; 3-isopropylmalate/(R)-2-methylmalate dehydratase small subunit: BMF35_a0119, BMF35_a1261.
4. D-erythro-3-Methylmalate => 2-Oxobutanoate. 2-Oxobutanoate + CO2 + NADH + H+ <=> D-erythro-3-Methylmalate + NAD+ (R00994, EC 1.1.1.85). Catalysed by 3-isopropylmalate dehydrogenase: BMF35_a1464.

[Further reactions]
* L-Threonine => 2-Oxobutanoate. L-Threonine <=> 2-Oxobutanoate + Ammonia (R00996, EC 4.3.1.19). Catalysed by threonine dehydratase: BMF35_a0218, BMF35_a2136.
* 3-Methyl-2-oxobutanoic acid => L-Valine. L-Valine + H2O + NAD+ <=> 3-Methyl-2-oxobutanoic acid + Ammonia + NADH + H+ (R01434, EC 1.4.1.9). Catalysed by leucine dehydrogenase: BMF35_a2175.
* (S)-3-Methyl-2-oxopentanoic acid => L-Isoleucine. L-Isoleucine + NAD+ + H2O <=> (S)-3-Methyl-2-oxopentanoic acid + Ammonia + NADH + H+ (R02196, EC 1.4.1.9). Catalysed by leucine dehydrogenase: BMF35_a2175.
* L-Leucine <=> 4-Methyl-2-oxopentanoate. L-Leucine + H2O + NAD+ <=> 4-Methyl-2-oxopentanoate + Ammonia + NADH + H+ (R01088, EC 1.4.1.9). Catalysed by leucine dehydrogenase: BMF35_a2175.
* L-Leucine <=> 4-Methyl-2-oxopentanoate. L-Leucine + 2-Oxoglutarate <=> 4-Methyl-2-oxopentanoate + L-Glutamate (R01090, EC 2.6.1.42). Catalysed by branched-chain amino acid aminotransferase: BMF35_a1456.

[Modules complete in this genome]
* Valine/isoleucine biosynthesis, pyruvate => valine / 2-oxobutanoate => isoleucine (M00019)
* Isoleucine biosynthesis, threonine => 2-oxobutanoate => isoleucine (M00570)
* Leucine biosynthesis, 2-oxoisovalerate => 2-oxoisocaproate (M00432)
